Folate biosynthesis in Halovenus salina JCM 30072

Genome GCF_026410925.1 (Euryarchaeota); 5 of 9 orthologous groups present.

- FolE2, GTP cyclohydrolase II (COG1469; EC 3.5.4.16): OSC37_RS12970 (WP_267161862.1, 310 aa)
  GTP + H2O = 7,8-dihydroneopterin 3'-triphosphate + formate + H(+)
- NIF3, GTP cyclohydrolase II (COG0327; EC 3.5.4.16): OSC37_RS15040 (WP_267162249.1, 254 aa)
  GTP + H2O = 7,8-dihydroneopterin 3'-triphosphate + formate + H(+)
- FolP, Dihydropteroate synthase (COG0294; EC 2.5.1.15): OSC37_RS07320 (WP_267163929.1, 809 aa), OSC37_RS11810 (WP_267161648.1, 393 aa)
  (7,8-dihydropterin-6-yl)methyl diphosphate + 4-aminobenzoate = 7,8-dihydropteroate + diphosphate
- FolC, Folylpolyglutamate synthase/Dihydrofolate synthase (COG0285; EC 6.3.2.12;EC 6.3.2.17): OSC37_RS07320 (WP_267163929.1, 809 aa)
  7,8-dihydropteroate + L-glutamate + ATP = 7,8-dihydrofolate + ADP + phosphate + H(+); (6S)-5,6,7,8-tetrahydrofolyl-(gamma-L-Glu)(n) + L-glutamate + ATP = (6S)-5,6,7,8-tetrahydrofolyl-(gamma-L-Glu)(n+1) + ADP + phosphate + H(+)
- FolA, Dihydrofolate reductase (COG0262; EC 1.5.1.3): OSC37_RS11590 (WP_267161607.1, 162 aa)
  (6S)-5,6,7,8-tetrahydrofolate + NADP(+) = 7,8-dihydrofolate + NADPH + H(+)
Not found in this genome: FolE (COG0302), PhoA (COG1785), FolB (COG1539), FolK (COG0801)
